# Pantothenate and CoA biosynthesis - Komagataeibacter medellinensis
KEGG pathway gxy00770
Organism: Komagataeibacter medellinensis (Prokaryotes > Bacteria > Alphaproteobacteria > Komagataeibacter)
The steps and any description are KEGG's general ones. This genome's genes are matched to them by orthology.
Class: Metabolism > Metabolism of cofactors and vitamins

[Coenzyme A biosynthesis, pantothenate => CoA (module M00120, complete in this genome)]
Step 1: Pantothenate => D-4'-Phosphopantothenate. ATP + Pantothenate <=> ADP + D-4'-Phosphopantothenate (R03018, EC 2.7.1.33). Catalysed by type I pantothenate kinase: GLX_24730.
Step 2: D-4'-Phosphopantothenate => (R)-4'-Phosphopantothenoyl-L-cysteine. CTP + D-4'-Phosphopantothenate + L-Cysteine <=> CMP + Diphosphate + (R)-4'-Phosphopantothenoyl-L-cysteine (R04231, EC 6.3.2.5). Catalysed by phosphopantothenoylcysteine decarboxylase / phosphopantothenate---cysteine ligase: GLX_28080.
Step 3: (R)-4'-Phosphopantothenoyl-L-cysteine => Pantetheine 4'-phosphate. (R)-4'-Phosphopantothenoyl-L-cysteine <=> Pantetheine 4'-phosphate + CO2 (R03269, EC 4.1.1.36). Catalysed by phosphopantothenoylcysteine decarboxylase / phosphopantothenate---cysteine ligase: GLX_28080.
Step 4: Pantetheine 4'-phosphate <=> Dephospho-CoA. ATP + Pantetheine 4'-phosphate <=> Diphosphate + Dephospho-CoA (R03035, EC 2.7.7.3). Catalysed by pantetheine-phosphate adenylyltransferase: GLX_24430.
Step 5: Dephospho-CoA => CoA. ATP + Dephospho-CoA <=> ADP + CoA (R00130, EC 2.7.1.24). Catalysed by dephospho-CoA kinase: GLX_00200.

[Pyrimidine degradation, uracil => beta-alanine, thymine => 3-aminoisobutanoate (module M00046, complete in this genome)]
Step 1: Uracil <=> 5,6-Dihydrouracil. 5,6-Dihydrouracil + NAD+ <=> Uracil + NADH + H+ (R00977, EC 1.3.1.1). Catalysed by dihydropyrimidine dehydrogenase (NAD+) subunit PreT: GLX_03920; dihydropyrimidine dehydrogenase (NAD+) subunit PreA: GLX_03930.
Step 2: 5,6-Dihydrouracil => 3-Ureidopropionate. 5,6-Dihydrouracil + H2O <=> 3-Ureidopropionate (R02269, EC 3.5.2.2). Catalysed by dihydropyrimidinase: GLX_03800, GLX_26880.
Step 3: 3-Ureidopropionate => beta-Alanine. 3-Ureidopropionate + H2O <=> beta-Alanine + CO2 + Ammonia (R00905, EC 3.5.1.6). Catalysed by beta-ureidopropionase / N-carbamoyl-L-amino-acid hydrolase: GLX_01000, GLX_03940.
Step 4: New starting compound: Thymine => (R)-5,6-Dihydrothymine. (R)-5,6-Dihydrothymine + NAD+ <=> Thymine + NADH + H+ (R11026, EC 1.3.1.1). Catalysed by dihydropyrimidine dehydrogenase (NAD+) subunit PreT: GLX_03920; dihydropyrimidine dehydrogenase (NAD+) subunit PreA: GLX_03930.
Step 5: (R)-5,6-Dihydrothymine => (R)-3-Ureidoisobutyrate. (R)-5,6-Dihydrothymine + H2O <=> (R)-3-Ureidoisobutyrate (R03055, EC 3.5.2.2). Catalysed by dihydropyrimidinase: GLX_03800, GLX_26880.
Step 6: (R)-3-Ureidoisobutyrate => (R)-3-Amino-2-methylpropanoate. (R)-3-Ureidoisobutyrate + H2O <=> (R)-3-Amino-2-methylpropanoate + CO2 + Ammonia (R04666, EC 3.5.1.6). Catalysed by beta-ureidopropionase / N-carbamoyl-L-amino-acid hydrolase: GLX_01000, GLX_03940.

[Pantothenate biosynthesis, valine/L-aspartate => pantothenate (module M00119, partly present)]
Step 1: L-Valine <=> 3-Methyl-2-oxobutanoic acid. L-Valine + 2-Oxoglutarate <=> 3-Methyl-2-oxobutanoic acid + L-Glutamate (R01214, EC 2.6.1.42). Catalysed by branched-chain amino acid aminotransferase: GLX_17830, GLX_20070.
Step 2: 3-Methyl-2-oxobutanoic acid => 2-Dehydropantoate. Reaction R01226. No gene is listed for this step.
Step 3: 2-Dehydropantoate <=> (R)-Pantoate. (R)-Pantoate + NADP+ <=> 2-Dehydropantoate + NADPH + H+ (R02472, EC 1.1.1.169). Catalysed by 2-dehydropantoate 2-reductase: GLX_29980.
Step 4: New starting compound: L-Aspartate => beta-Alanine. Reaction R00489. No gene is listed for this step.
Step 5: (R)-Pantoate + beta-Alanine => Pantothenate. ATP + (R)-Pantoate + beta-Alanine <=> AMP + Diphosphate + Pantothenate (R02473, EC 6.3.2.1). Catalysed by pantoate--beta-alanine ligase: GLX_14740.

[Further reactions]
- 3-Aminopropanal => beta-Alanine. 3-Aminopropanal + NAD+ + H2O <=> beta-Alanine + NADH + H+ (R00904, EC 1.2.1.3). Catalysed by aldehyde dehydrogenase (NAD+): GLX_00700.
- Pantetheine 4'-phosphate <=> Dephospho-CoA. Dephospho-CoA + H2O <=> Pantetheine 4'-phosphate + AMP (R03036, EC 3.6.1.9). Catalysed by nucleoside triphosphate diphosphatase: mazG (GLX_24960).
- CoA + Apo-[acyl-carrier protein] => Acyl-carrier protein + Adenosine 3',5'-bisphosphate. CoA + Apo-[acyl-carrier protein] <=> Adenosine 3',5'-bisphosphate + Acyl-carrier protein (R01625, EC 2.7.8.7). Catalysed by holo-[acyl-carrier protein] synthase: GLX_25730.
- Pyruvate => (S)-2-Acetolactate. (S)-2-Acetolactate + CO2 <=> 2 Pyruvate (R00226, EC 2.2.1.6). Catalysed by acetolactate synthase I/II/III large subunit: GLX_13690, GLX_16850; acetolactate synthase I/III small subunit: GLX_16840.
- (S)-2-Acetolactate => (R)-2,3-Dihydroxy-3-methylbutanoate. (R)-2,3-Dihydroxy-3-methylbutanoate + NADP+ <=> (S)-2-Acetolactate + NADPH + H+ (R04439, EC 1.1.1.86). Catalysed by ketol-acid reductoisomerase: GLX_16830.
- (R)-2,3-Dihydroxy-3-methylbutanoate => 3-Methyl-2-oxobutanoic acid. (R)-2,3-Dihydroxy-3-methylbutanoate <=> 3-Methyl-2-oxobutanoic acid + H2O (R04441, EC 4.2.1.9). Catalysed by dihydroxy-acid dehydratase: GLX_21150.
- Pantetheine => Pantetheine 4'-phosphate. ATP + Pantetheine <=> ADP + Pantetheine 4'-phosphate (R02971, EC 2.7.1.33). Catalysed by type I pantothenate kinase: GLX_24730.
- N-((R)-Pantothenoyl)-L-cysteine => (R)-4'-Phosphopantothenoyl-L-cysteine. ATP + N-((R)-Pantothenoyl)-L-cysteine <=> ADP + (R)-4'-Phosphopantothenoyl-L-cysteine (R04391, EC 2.7.1.33). Catalysed by type I pantothenate kinase: GLX_24730.

[Modules complete in this genome]
- Valine/isoleucine biosynthesis, pyruvate => valine / 2-oxobutanoate => isoleucine (M00019)
- Pyrimidine degradation, uracil => beta-alanine, thymine => 3-aminoisobutanoate (M00046)
- Coenzyme A biosynthesis, pantothenate => CoA (M00120)
